Transport, extracellular in Pelosinus fermentans JBW45
Subsystem of EMBL GEMs Pelosinus fermentans JBW45, a genome-scale metabolic model of Pelosinus fermentans JBW45. It holds 48 reactions and 43 genes.
The model file names no subsystems; reactions are grouped by the subsystem or pathway that their identifiers have in BiGG, VMH, KEGG or MetaCyc, so a group may be only a fragment of its pathway.

- 4-Aminobutanoate [extracellular space] + H+ [extracellular space] ⇌ 4-Aminobutanoate [cytosol] + H+ [cytosol]. 4 aminobutyrate reversible transport in via proton symport, encoded by WP_007960737.1.
- Acetoacetate [extracellular space] + H+ [extracellular space] ⇌ Acetoacetate [cytosol] + H+ [cytosol]. Acetoacetate transport via proton symport, encoded by WP_007938691.1.
- Acetaldehyde [extracellular space] ⇌ Acetaldehyde [cytosol]. Acetaldehyde reversible transport, spontaneous (no gene).
- Phosphoenolpyruvate [cytosol] + N-Acetyl-D-mannosamine [extracellular space] → N-Acetyl-D-mannosamine 6-phosphate [cytosol] + Pyruvate [cytosol]. N-acetyl-D-mannosamine transport via PTS, encoded by WP_007957384.1 and WP_007957571.1 and WP_007957575.1 and WP_007961186.1 and WP_036682036.1.
- H+ [extracellular space] + Pyruvate [extracellular space] ⇌ H+ [cytosol] + Pyruvate [cytosol]. Pyruvate transport in via proton symport, encoded by WP_036681450.1.
- L-Alanine [extracellular space] + H+ [extracellular space] ⇌ L-Alanine [cytosol] + H+ [cytosol]. L alanine reversible transport via proton symport, encoded by WP_007959297.1.
- D Arabinose [extracellular space] ⇌ D Arabinose [cytosol]. D arabinose reversible transport, no gene assigned.
- L-Arginine [extracellular space] + H+ [extracellular space] → L-Arginine [cytosol] + H+ [cytosol]. L arganine reversible transport via proton symport, encoded by WP_007952630.1 or WP_007952722.1 or WP_007953137.1 or (WP_007952630.1 and WP_007960632.1).
- L-Aspartate [extracellular space] + 3 H+ [extracellular space] → L-Aspartate [cytosol] + 3 H+ [cytosol]. L-asparate transport via proton symport (3 H), encoded by WP_036680020.1.
- Butyrate (n-C4:0) [extracellular space] + H+ [extracellular space] ⇌ Butyrate (n-C4:0) [cytosol] + H+ [cytosol]. Butyrate transport via proton symport, reversible, encoded by WP_007938691.1.
- Benzoate [extracellular space] ⇌ Benzoate [cytosol]. Benzoate transport (diffusion), spontaneous (no gene).
- 1,5-Diaminopentane [cytosol] + H+ [extracellular space] + L-Lysine [extracellular space] → H+ [cytosol] + L-Lysine [cytosol] + 1,5-Diaminopentane [extracellular space]. Lysine/Cadaverine antiporter, no gene assigned.
- CO2 [extracellular space] ⇌ CO2 [cytosol]. CO2 transporter via diffusion, spontaneous (no gene).
- Deoxycytidine [extracellular space] + H+ [extracellular space] → Deoxycytidine [cytosol] + H+ [cytosol]. Deoxycytidine transport in via proton symport, encoded by WP_007954232.1.
- H+ [extracellular space] + D-Lactate [extracellular space] ⇌ H+ [cytosol] + D-Lactate [cytosol]. D lactate transport via proton symport, encoded by WP_007952701.1.
- ATP [cytosol] + H2O [cytosol] + Deoxyribose [extracellular space] → ADP [cytosol] + H+ [cytosol] + Phosphate [cytosol] + Deoxyribose [cytosol]. Deoxyribose transport via ABC system, encoded by WP_007957738.1 and WP_007957739.1 and WP_007957740.1 and WP_007957851.1.
- Phosphoenolpyruvate [cytosol] + D-Fructose [extracellular space] → D-Fructose 6-phosphate [cytosol] + Pyruvate [cytosol]. Fructose transport via PEP:Pyr PTS (f6p generating), encoded by WP_007957384.1 and WP_007957571.1 and WP_007957575.1 and WP_007961186.1 and WP_036682036.1.
- Fumarate [extracellular space] + 3 H+ [extracellular space] → Fumarate [cytosol] + 3 H+ [cytosol]. Fumarate transport via proton symport (3 H), encoded by WP_007961087.1 or WP_036680020.1.
- D-Glyceraldehyde [extracellular space] ⇌ D-Glyceraldehyde [cytosol]. Glyceraldehyde facilitated diffusion, encoded by WP_007958374.1.
- Glycolate [extracellular space] + H+ [extracellular space] ⇌ Glycolate [cytosol] + H+ [cytosol]. Glycolate transport via proton symport, reversible, encoded by WP_007952701.1.
- Glycerol [cytosol] ⇌ Glycerol [extracellular space]. Glycerol transport via channel, encoded by WP_007957109.1 or WP_007958374.1.
- Glycine [extracellular space] + H+ [extracellular space] ⇌ Glycine [cytosol] + H+ [cytosol]. Glycine reversible transport via proton symport, encoded by WP_007956083.1.
- Guanine [extracellular space] + H+ [extracellular space] → Guanine [cytosol] + H+ [cytosol]. Guanine reversible transport via proton symport, encoded by WP_007955981.1 or WP_007957778.1.
- H2O [extracellular space] ⇌ H2O [cytosol]. H2O transport via diffusion, spontaneous (no gene).
- Hydrogen sulfide [extracellular space] ⇌ Hydrogen sulfide [cytosol]. H2St, spontaneous (no gene).
- H+ [extracellular space] + Hypoxanthine [extracellular space] → H+ [cytosol] + Hypoxanthine [cytosol]. Hypoxanthine reversible transport via proton symport, encoded by WP_007955981.1 or WP_007957778.1.
- H+ [extracellular space] + L-Idonate [extracellular space] ⇌ H+ [cytosol] + L-Idonate [cytosol]. L-idonate transport via proton symport, reversible (EC 3.6.3), encoded by WP_007961402.1.
- H+ [extracellular space] + Potassium [extracellular space] → H+ [cytosol] + Potassium [cytosol]. Potassium reversible transport  via proton symport, encoded by WP_007952624.1 or (WP_007952622.1 and WP_007952624.1).
- H+ [extracellular space] + Lactose [extracellular space] ⇌ H+ [cytosol] + Lactose [cytosol]. Lactose transport via proton symport, encoded by WP_007960606.1.
- H+ [extracellular space] + L-Lactate [extracellular space] ⇌ H+ [cytosol] + L-Lactate [cytosol]. L lactate reversible transport via proton symport, encoded by WP_007952701.1 or WP_036681450.1.
- H+ [extracellular space] + L-Lysine [extracellular space] → H+ [cytosol] + L-Lysine [cytosol]. L lysine reversible transport via proton symport, encoded by WP_007955419.1.
- 3 H+ [extracellular space] + L-Malate [extracellular space] → 3 H+ [cytosol] + L-Malate [cytosol]. Malate transport via proton symport (3 H), encoded by WP_036680020.1.
- 2-Oxoglutarate [cytosol] + L-Malate [extracellular space] ⇌ L-Malate [cytosol] + 2-Oxoglutarate [extracellular space]. Alpha ketoglutaratemalate transporter, encoded by WP_007956130.1.
- 2-Oxoglutarate [extracellular space] + H+ [extracellular space] ⇌ 2-Oxoglutarate [cytosol] + H+ [cytosol]. 2 oxoglutarate reversible transport via symport, encoded by WP_007956130.1.
- Ammonium [extracellular space] ⇌ Ammonium [cytosol]. Ammonia reversible transport, encoded by WP_007958689.1 (can also be spontaneous).
- Nitric oxide [extracellular space] ⇌ Nitric oxide [cytosol]. NO transport (diffusion), no gene assigned.
- O2 [extracellular space] ⇌ O2 [cytosol]. O2 transport  diffusion, spontaneous (no gene).
- H+ [extracellular space] + Phosphate [extracellular space] ⇌ H+ [cytosol] + Phosphate [cytosol]. Phosphate reversible transport via symport, encoded by WP_007953756.1.
- H+ [extracellular space] + L-Proline [extracellular space] ⇌ H+ [cytosol] + L-Proline [cytosol]. L proline reversible transport via proton symport, encoded by WP_007953841.1 or WP_007954967.1 or WP_007956936.1 or WP_007958259.1.
- Sodium [extracellular space] + L-Proline [extracellular space] → Sodium [cytosol] + L-Proline [cytosol]. Na+/Proline-L symporter, encoded by WP_007956936.1.
- Ornithine [cytosol] + Putrescine [extracellular space] ⇌ Putrescine [cytosol] + Ornithine [extracellular space]. Putrescine/ornithine antiporter, encoded by WP_007953763.1.
- 2 Sodium [extracellular space] + Sulfate [extracellular space] → 2 Sodium [cytosol] + Sulfate [cytosol]. SO4t4 2, encoded by WP_007957277.1.
- Spermidine [cytosol] + H+ [extracellular space] → H+ [cytosol] + Spermidine [extracellular space]. Spermidine transport out via proton antiport, encoded by WP_007960190.1.
- Urea [extracellular space] ⇌ Urea [cytosol]. Urea transport via facilitate diffusion, encoded by WP_007958374.1.
- H+ [extracellular space] + Uridine [extracellular space] → H+ [cytosol] + Uridine [cytosol]. Uridine transport in via proton symport, encoded by WP_007954232.1.
- Succinate [cytosol] + Citrate [extracellular space] → Citrate [cytosol] + Succinate [extracellular space]. Citrate transport via succinate antiport, encoded by WP_007956836.1.
- 3 H+ [extracellular space] + Succinate [extracellular space] → 3 H+ [cytosol] + Succinate [cytosol]. Succintate transport via proton symport (3 H), encoded by WP_036680020.1.
- H+ [extracellular space] + Succinate [extracellular space] ⇌ H+ [cytosol] + Succinate [cytosol]. Succinate transport via proton symport, encoded by WP_007956130.1 or WP_007959615.1.

Genes: WP_007960737.1, WP_007938691.1, WP_007957384.1, WP_007957571.1, WP_007957575.1, WP_007961186.1, WP_036682036.1, WP_007956130.1, WP_007959297.1, WP_007952630.1, WP_007952722.1, WP_007953137.1, WP_007960632.1, WP_036680020.1, WP_007956836.1, WP_007954232.1, WP_007952701.1, WP_007957738.1, WP_007957739.1, WP_007957740.1, WP_007957851.1, WP_007961087.1, WP_007958374.1, WP_007957109.1, WP_007956083.1, WP_007955981.1, WP_007957778.1, WP_007961402.1, WP_007952624.1, WP_007952622.1, WP_007960606.1, WP_036681450.1, WP_007955419.1, WP_007958689.1, WP_007953756.1, WP_007953841.1, WP_007954967.1, WP_007956936.1, WP_007958259.1, WP_007953763.1, WP_007957277.1, WP_007960190.1, WP_007959615.1